Pathway: Glycosaminoglycan degradation - Acropora millepora
KEGG pathway amil00531
Organism: Acropora millepora (Eukaryotes > Animals > other Eumetazoa > Cnidarians)
Derived from the reference map by orthology, which does not show that the pathway is active here.
Class: Metabolism > Glycan biosynthesis and metabolism

## Heparan sulfate degradation (module M00078, complete in this genome)
(1) Heparan sulfate <=> (GlcA)2 (GlcN)1 (GlcNAc)1 (LIdoA)1 (S)4. Heparan sulfate + H2O <=> Heparan sulfate + G13034 (R07811, EC 3.2.1.166). Catalysed by heparanase: 114958108, 114973352.
(2) (GlcA)2 (GlcN)1 (GlcNAc)1 (LIdoA)1 (S)4 => (GlcA)2 (GlcN)1 (GlcNAc)1 (LIdoA)1 (S)3. G13034 + H2O <=> G13035 + Sulfate (R07812, EC 3.1.6.13). Catalysed by iduronate 2-sulfatase: 114970454.
(3) (GlcA)2 (GlcN)1 (GlcNAc)1 (LIdoA)1 (S)3 => (GlcA)2 (GlcN)1 (GlcNAc)1 (S)3. G13035 + H2O <=> G13036 + L-Iduronic acid (R07813, EC 3.2.1.76). Catalysed by L-iduronidase: 114946909.
(4) (GlcA)2 (GlcN)1 (GlcNAc)1 (S)3 => (GlcA)2 (GlcN)1 (GlcNAc)1 (S)2. G13036 + H2O <=> G13037 + Sulfate (R07814, EC 3.10.1.1). Catalysed by N-sulfoglucosamine sulfohydrolase: 114964843.
(5) (GlcA)2 (GlcN)1 (GlcNAc)1 (S)2 => (GlcA)2 (GlcNAc)2 (S)2. Acetyl-CoA + G13037 <=> CoA + G13038 (R07815, EC 2.3.1.78). Catalysed by heparan-alpha-glucosaminide N-acetyltransferase: 114946788, 114946814.
(6) (GlcA)2 (GlcNAc)2 (S)2 => (GlcA)2 (GlcNAc)1 (S)2. G13038 + H2O <=> G13039 + N-Acetyl-D-glucosamine (R07816, EC 3.2.1.50). Catalysed by alpha-N-acetylglucosaminidase: 114957734.
(7) (GlcA)2 (GlcNAc)1 (S)2 => (GlcA)2 (GlcNAc)1 (S)1. Reaction R07817. No gene is listed for this step.
(8) (GlcA)2 (GlcNAc)1 (S)1 => (GlcA)1 (GlcNAc)1 (S)1. G13040 + H2O <=> G09660 + D-Glucuronate (R07818, EC 3.2.1.31). Catalysed by beta-glucuronidase: 114952731, 114952732, 114960124.
(9) (GlcA)1 (GlcNAc)1 (S)1 => (GlcA)1 (GlcNAc)1. G09660 + H2O <=> G02632 + Sulfate (R07819, EC 3.1.6.14). Catalysed by N-acetylglucosamine-6-sulfatase: 114968864.

## Keratan sulfate degradation (module M00079, complete in this genome)
(1) Keratan sulfate => (Gal)2 (GlcNAc)2 (S)3. Reaction R07805. No gene is listed for this step.
(2) (Gal)2 (GlcNAc)2 (S)3 => (Gal)2 (GlcNAc)2 (S)2. G01945 + H2O <=> G01977 + Sulfate (R07806, EC 3.1.6.4). Catalysed by N-acetylgalactosamine-6-sulfatase: 114954146.
(3) (Gal)2 (GlcNAc)2 (S)2 => (Gal)1 (GlcNAc)2 (S)2. G01977 + H2O <=> G13073 + D-Galactose (R07807, EC 3.2.1.23). Catalysed by beta-galactosidase: 114958077, 114964755, 114970389, 114970407, 122953016.
(4) (Gal)1 (GlcNAc)2 (S)2 => (Gal)1 (GlcNAc)2 (S)1. G13073 + H2O <=> G13074 + Sulfate (R07808, EC 3.1.6.14). Catalysed by N-acetylglucosamine-6-sulfatase: 114968864.
(5) (Gal)1 (GlcNAc)2 (S)1 => (Gal)1 (GlcNAc)1 (S)1. G13074 + H2O <=> G01391 + N-Acetyl-D-glucosamine (R07809, EC 3.2.1.52). Catalysed by hexosaminidase: 114946993, 114946994, 114953752, 114954478, 114954507, 114970113, 114970115, 122962769.
- Alternative to steps 4-5: (Gal)1 (GlcNAc)2 (S)2 => (Gal)1 (GlcNAc)1 (S)1. G13073 + H2O <=> G01391 + N-Acetyl-D-glucosamine 6-sulfate (R07810, EC 3.2.1.52). Catalysed by hexosaminidase: 114946993, 114946994, 114953752, 114954478, 114954507, 114970113, 114970115, 122962769.

## Dermatan sulfate degradation (module M00076, complete in this genome)
(1) Dermatan sulfate => (GalNAc)2 (GlcA)1 (LIdoA)1 (S)3. Reaction R07820. No gene is listed for this step.
(2) (GalNAc)2 (GlcA)1 (LIdoA)1 (S)3 => (GalNAc)2 (GlcA)1 (LIdoA)1 (S)2. G13041 + H2O <=> G13042 + Sulfate (R07821, EC 3.1.6.13). Catalysed by iduronate 2-sulfatase: 114970454.
(3) (GalNAc)2 (GlcA)1 (LIdoA)1 (S)2 => (GalNAc)2 (GlcA)1 (S)2. G13042 + H2O <=> G12336 + L-Iduronic acid (R07822, EC 3.2.1.76). Catalysed by L-iduronidase: 114946909.
(4) (GalNAc)2 (GlcA)1 (S)2 => (GalNAc)2 (GlcA)1 (S)1. G12336 + H2O <=> G13043 + Sulfate (R07823, EC 3.1.6.12). Catalysed by arylsulfatase B: 114952768, 114952775, 114952793, 114958897, 114958932, 114962210, 114963012, 114966486, 114970384.
(5) (GalNAc)2 (GlcA)1 (S)1 => DWA-2. G13043 + H2O <=> DWA-2 + N-Acetylgalactosamine (R07824, EC 3.2.1.35). Catalysed by hyaluronoglucosaminidase: 114959196, 114975971.

## Further reactions
- (GalNAc)2 (GlcA)1 (S)2 => DWA-2. G12336 + H2O <=> DWA-2 + N-Acetylgalactosamine 4-sulfate (R07825, EC 3.2.1.35). Catalysed by hyaluronoglucosaminidase: 114959196, 114975971.
- Hyaluronic acid => (GlcA)2 (GlcNAc)2. Hyaluronic acid + H2O <=> Hyaluronic acid + G00526 (R10905, EC 3.2.1.35). Catalysed by hyaluronoglucosaminidase: 114959196, 114975971.
- (GlcA)2 (GlcNAc)2 => (GlcA)1 (GlcNAc)2. G00526 + H2O <=> G00711 + D-Glucuronate (R10830, EC 3.2.1.31). Catalysed by beta-glucuronidase: 114952731, 114952732, 114960124.

## Modules complete in this genome
- Dermatan sulfate degradation (M00076)
- Chondroitin sulfate degradation (M00077)
- Heparan sulfate degradation (M00078)
- Keratan sulfate degradation (M00079)
